NADH dehydrogenase in Rhodovulum sulfidophilum DSM 1374

Genome GCF_001633165.1 (Alphaproteobacteria); 15 of 15 orthologous groups present.

- NuoB, NADH:ubiquinone oxidoreductase 20 kD subunit (chain B) or related Fe-S oxidoreductase (COG0377; EC 7.1.1.2): A6W98_RS15510 (WP_196760189.1, 177 aa)
- NuoD, NADH:ubiquinone oxidoreductase 49 kD subunit (chain D) (COG0649; EC 7.1.1.2): A6W98_RS15500 (WP_042462944.1, 403 aa)
- NuoK, NADH:ubiquinone oxidoreductase subunit 11 or 4L (chain K) (COG0713; EC 7.1.1.2): A6W98_RS15445 (WP_042462923.1, 101 aa)
- NuoA, NADH:ubiquinone oxidoreductase subunit 3 (chain A) (COG0838; EC 7.1.1.2): A6W98_RS15515 (WP_042462949.1, 121 aa)
- NuoJ, NADH:ubiquinone oxidoreductase subunit 6 (chain J) (COG0839; EC 7.1.1.2): A6W98_RS15450 (WP_042462925.1, 204 aa)
- NuoC, NADH:ubiquinone oxidoreductase 27 kD subunit (chain C) (COG0852; EC 7.1.1.2): A6W98_RS15505 (WP_042462946.1, 200 aa)
- NuoH, NADH:ubiquinone oxidoreductase subunit 1 (chain H) (COG1005; EC 7.1.1.2): A6W98_RS15465 (WP_042462932.1, 345 aa)
- NuoN, NADH:ubiquinone oxidoreductase subunit 2 (chain N) (COG1007; EC 7.1.1.2): A6W98_RS15430 (WP_042462918.1, 480 aa)
- NuoM, NADH:ubiquinone oxidoreductase subunit 4 (chain M) (COG1008; EC 7.1.1.2): A6W98_RS15435 (WP_042462919.1, 513 aa)
- NuoL, Membrane H+-translocase/NADH:ubiquinone oxidoreductase subunit 5 (chain L)/Multisubunit Na+/H+ antiporter, MnhA subunit (COG1009; EC 7.1.1.2): A6W98_RS15440 (WP_042462921.1, 681 aa)
- NuoG, NADH dehydrogenase/NADH:ubiquinone oxidoreductase 75 kD subunit (chain G) (COG1034; EC 7.1.1.2): A6W98_RS15475 (WP_042462935.1, 669 aa)
- NuoI, Formate hydrogenlyase subunit 6/NADH:ubiquinone oxidoreductase 23 kD subunit (chain I) (COG1143; EC 7.1.1.2): A6W98_RS15460 (WP_042462930.1, 164 aa)
- NuoF, NADH:ubiquinone oxidoreductase, NADH-binding 51 kD subunit (chain F) (COG1894; EC 7.1.1.2): A6W98_RS15170 (WP_042462798.1, 504 aa), A6W98_RS15485 (WP_042462937.1, 431 aa)
- NuoE, NADH:ubiquinone oxidoreductase 24 kD subunit (chain E) (COG1905; EC 7.1.1.2): A6W98_RS15165 (WP_042462795.1, 154 aa)
- NDUFA12, NADH:ubiquinone oxidoreductase NDUFA12 subunit (Leigh syndrome) (COG3761): A6W98_RS07870 (WP_042459971.1, 127 aa)
